Organism: Daucus carota
Source: MapMan bin assignment (PLAZA 5.0)

Genes assigned to this bin (1):
- DCAR_018344

MapMan bin: RNA biosynthesis > transcriptional regulation > Homeobox  transcription factor superfamily > transcription factor (LD)
Identifier: 15.5.3.9
Parent bin: RNA biosynthesis > transcriptional regulation > Homeobox  transcription factor superfamily
